Organism: Mycoplasmopsis synoviae 53. Proteins placed by automatic annotation (unreviewed entries).

Member: phosphopentomutase (EC 5.4.2.7). Genes: deoB (MS53_0083, Q4A6W7)
  alpha-D-ribose 1-phosphate = D-ribose 5-phosphate [RHEA:18793]
  2-deoxy-alpha-D-ribose 1-phosphate = 2-deoxy-D-ribose 5-phosphate [RHEA:27658]

Pathway: 5-phospho-alpha-D-ribose 1-diphosphate biosynthesis (metabolic intermediate biosynthesis) in Mycoplasmopsis synoviae 53.
